EMBL GEMs Dysgonomonas capnocytophagoides DSM 22835: Membrane bioenergetics
Organism: Dysgonomonas capnocytophagoides DSM 22835
3 reactions and 2 genes.
The model file names no subsystems; reactions are grouped by the subsystem or pathway that their identifiers have in BiGG, VMH, KEGG or MetaCyc, so a group may be only a fragment of its pathway.

1. FMN reductase  NADPH dependent (FMNRy)
   FMN + H+ + NADPH -> NADP+ + Flavin mononucleotide reduced  (cytosol)
   Genes: WP_035331120.1

2. Menaquinol oxidase  71 protons (CYTB_B2)
   2 H+ [cytosol] + 0.5 O2 [cytosol] + Menaquinol 7 [cytosol] -> H2O [cytosol] + 2 H+ [extracellular space] + Menaquinone 7 [cytosol]

3. NADH dehydrogenase  Menaquinone 7  no proton (NADH4)
   H+ + NADH + Menaquinone 7 -> NAD+ + Menaquinol 7  (cytosol)
   Genes: AABJ51_RS03900

Genes: WP_035331120.1, AABJ51_RS03900